Lipid metabolism > phytosterol biosynthesis > phytosterol glycosylation
Lupinus albus, MapMan bin assignment (PLAZA 5.0)

Identifier: 5.5.3
Parent bin: Lipid metabolism > phytosterol biosynthesis
Child terms with annotated genes: Lipid metabolism > phytosterol biosynthesis > phytosterol glycosylation > UDP-glucose:sterol glucosyltransferase (4)

Lipid metabolism > phytosterol biosynthesis > phytosterol glycosylation > UDP-glucose:sterol glucosyltransferase (4):
Lalb_Chr12g0209611 Lalb_Chr21g0305511 Lalb_Chr07g0193961 Lalb_Chr19g0126841
